UMP biosynthesis via de novo pathway in Duncaniella dubosii

Class: Pyrimidine metabolism. Proteins placed by automatic annotation (unreviewed entries).

Sub-pathway: (S)-dihydroorotate from bicarbonate
Step 1 of 3: carbamoyl-phosphate synthase (glutamine-hydrolyzing) (EC 6.3.5.5); glutaminase (EC 3.5.1.2). Genes: carA (E7747_02700, A0A4P7W0E2)
  hydrogencarbonate + L-glutamine + 2 ATP + H2O = carbamoyl phosphate + L-glutamate + 2 ADP + phosphate + 2 H(+) [RHEA:18633]
  L-glutamine + H2O = L-glutamate + NH4(+) [RHEA:15889]
Step 2 of 3: aspartate carbamoyltransferase (EC 2.1.3.2). Genes: pyrB (E7747_01080, A0A4P7VZL2)
  carbamoyl phosphate + L-aspartate = N-carbamoyl-L-aspartate + phosphate + H(+) [RHEA:20013]

Sub-pathway: UMP from orotate
Step 1 of 2: orotate phosphoribosyltransferase (EC 2.4.2.10). Genes: pyrE (E7747_04175, A0A4P7W1D0)
  orotidine 5'-phosphate + diphosphate = orotate + 5-phospho-alpha-D-ribose 1-diphosphate [RHEA:10380]
Step 2 of 2: orotidine-5'-phosphate decarboxylase (EC 4.1.1.23). Genes: pyrF (E7747_10325, A0A4P7W3V6)
  orotidine 5'-phosphate + H(+) = UMP + CO2 [RHEA:11596]

Not placed at a step:
Member. Genes: pyrD (E7747_00300, A0A4P7W0N2)
  (S)-dihydroorotate + A = orotate + AH2 [RHEA:18073]
